MapMan bin: Enzyme classification > EC_6 ligases > EC_6.4 ligase forming carbon-carbon bond
Species: Daucus carota
Database: MapMan bin assignment (PLAZA 5.0)
Identifier: 50.6.4
Parent bin: Enzyme classification > EC_6 ligases

Genes assigned to this bin (2):
- DCAR_010522
- DCAR_029650
